Peroxisomal transport in Komagataella phaffii GS115
Subsystem of ihGlycopastoris (YeastsModels), a genome-scale metabolic model of Komagataella phaffii GS115. It holds 28 reactions and 4 genes.

1. Peroxisomal adenine nucleotide transporter
   ATP_C10H16N5O13P3 [cytosol] + H+_H [peroxisome] + ADP_C10H15N5O10P2 [peroxisome] <-> ADP_C10H15N5O10P2 [cytosol] + H+_H [cytosol] + ATP_C10H16N5O13P3 [peroxisome]
   Genes: (PAS_chr4_0347) or (PAS_chr4_0122)

2. Peroxisomal adenine nucleotide transporter
   ATP_C10H16N5O13P3 [cytosol] + H+_H [peroxisome] + AMP_C10H14N5O7P [peroxisome] <-> H+_H [cytosol] + AMP_C10H14N5O7P [cytosol] + ATP_C10H16N5O13P3 [peroxisome]
   Genes: (PAS_chr4_0347) or (PAS_chr4_0122)

3. Formaldehyde peroxisomal transport
   Formaldehyde_CH2O [peroxisome] -> Formaldehyde_CH2O [cytosol]

4. (S)-Malate peroxisomal transport
   (S)-Malate_C4H6O5 [peroxisome] + 2-Oxoglutarate_C5H6O5 [cytosol] <-> (S)-Malate_C4H6O5 [cytosol] + 2-Oxoglutarate_C5H6O5 [peroxisome]

5. Peroxisomal transport of D-Alanine
   L-Alanine_C3H7NO2 [extracellular] <-> L-Alanine_C3H7NO2 [peroxisome]

6. peroxisomal transport of dodecanoyl-CoA
   ATP_C10H16N5O13P3 [cytosol] + Dodecanoyl-CoA_C33H58N7O17P3S [cytosol] -> ADP_C10H15N5O10P2 [cytosol] + Orthophosphate_H3O4P [cytosol] + Dodecanoyl-CoA_C33H58N7O17P3S [peroxisome]
   Genes: (PAS_chr3_0822) or (PAS_chr2-2_0272)

7. peroxisomal transport of eicosanoyl-CoA
   ATP_C10H16N5O13P3 [cytosol] + Eicosanoyl-CoA_C41H74N7O17P3S [cytosol] -> ADP_C10H15N5O10P2 [cytosol] + Orthophosphate_H3O4P [cytosol] + Eicosanoyl-CoA_C41H74N7O17P3S [peroxisome]
   Genes: (PAS_chr3_0822) or (PAS_chr2-2_0272)

8. peroxisomal transport of docosanoyl-CoA
   ATP_C10H16N5O13P3 [cytosol] + Docosanoyl-CoA_C43H78N7O17P3S [cytosol] -> ADP_C10H15N5O10P2 [cytosol] + Orthophosphate_H3O4P [cytosol] + Docosanoyl-CoA_C43H78N7O17P3S [peroxisome]
   Genes: (PAS_chr3_0822) or (PAS_chr2-2_0272)

9. peroxisomal transport of tetracosanoyl-CoA
   ATP_C10H16N5O13P3 [cytosol] + Tetracosanoyl-CoA_C45H82N7O17P3S [cytosol] -> ADP_C10H15N5O10P2 [cytosol] + Orthophosphate_H3O4P [cytosol] + Tetracosanoyl-CoA_C45H82N7O17P3S [peroxisome]
   Genes: (PAS_chr3_0822) or (PAS_chr2-2_0272)

10. peroxisomal transport of tatradecanoyl-CoA
   ATP_C10H16N5O13P3 [cytosol] + Hexacosanoyl-CoA [cytosol] -> ADP_C10H15N5O10P2 [cytosol] + Orthophosphate_H3O4P [cytosol] + Hexacosanoyl-CoA [peroxisome]
   Genes: (PAS_chr3_0822) or (PAS_chr2-2_0272)

11. peroxisomal transport of (9Z)-Octadecenoyl-CoA
   ATP_C10H16N5O13P3 [cytosol] + (9Z)-Octadecenoyl-CoA_C39H68N7O17P3S [cytosol] -> ADP_C10H15N5O10P2 [cytosol] + Orthophosphate_H3O4P [cytosol] + (9Z)-Octadecenoyl-CoA_C39H68N7O17P3S [peroxisome]
   Genes: (PAS_chr3_0822) or (PAS_chr2-2_0272)

12. peroxisomal transport of (9Z,12Z)-Octadecadienoyl-CoA
   ATP_C10H16N5O13P3 [cytosol] + (9Z,12Z)-Octadecadienoyl-CoA_C39H66N7O17P3S [cytosol] -> ADP_C10H15N5O10P2 [cytosol] + Orthophosphate_H3O4P [cytosol] + (9Z,12Z)-Octadecadienoyl-CoA_C39H66N7O17P3S [peroxisome]
   Genes: (PAS_chr3_0822) or (PAS_chr2-2_0272)

13. peroxisomal transport of (9Z,12Z,15Z)-Octadecatrienoyl-CoA
   ATP_C10H16N5O13P3 [cytosol] + (9Z,12Z,15Z)-Octadecatrienoyl-CoA_C39H64N7O17P3S [cytosol] -> ADP_C10H15N5O10P2 [cytosol] + Orthophosphate_H3O4P [cytosol] + (9Z,12Z,15Z)-Octadecatrienoyl-CoA_C39H64N7O17P3S [peroxisome]
   Genes: (PAS_chr3_0822) or (PAS_chr2-2_0272)

14. Methanol peroxisomal transport
   Methanol_CH4O [cytosol] -> Methanol_CH4O [peroxisome]

15. L-Aspartate peroxisomal transport
   L-Aspartate_C4H7NO4 [cytosol] + L-Glutamate_C5H9NO4 [peroxisome] <-> L-Glutamate_C5H9NO4 [cytosol] + L-Aspartate_C4H7NO4 [peroxisome]

16. acetylcarnitine/carnitine mitochondrial shuttle
   Carnitine_C7H16NO3 [cytosol] + O-Acetylcarnitine_C9H17NO4 [peroxisome] <-> O-Acetylcarnitine_C9H17NO4 [cytosol] + Carnitine_C7H16NO3 [peroxisome]

17. acetylcarnitine/carnitine mitochondrial shuttle
   Carnitine_C7H16NO3 [cytosol] + O-Octanoylcarnitine [peroxisome] <-> Carnitine_C7H16NO3 [peroxisome] + O-Octanoylcarnitine [cytosol]

18. D-Xylulose 5-phosphate peroxisomal transport
   D-Xylulose 5-phosphate_C5H11O8P [cytosol] <-> D-Xylulose 5-phosphate_C5H11O8P [peroxisome]

19. Glycerone peroxisomal transport
   Glycerone_C3H6O3 [peroxisome] <-> Glycerone_C3H6O3 [cytosol]

20. D-Glyceraldehyde 3-phosphate peroxisomal transport
   D-Glyceraldehyde 3-phosphate_C3H7O6P [peroxisome] <-> D-Glyceraldehyde 3-phosphate_C3H7O6P [cytosol]

21. Crotonoyl-CoA peroxisomal transport
   Crotonoyl-CoA_C25H40N7O17P3S [peroxisome] <-> Crotonoyl-CoA_C25H40N7O17P3S [cytosol]

22. Succinate peroxisomal transport
   Succinate_C4H6O4 [peroxisome] <-> Succinate_C4H6O4 [cytosol]

23. Oxygen peroxisomal transport
   Oxygen_O2 [cytosol] <-> Oxygen_O2 [peroxisome]

24. CoA peroxisomal transport
   CoA_C21H36N7O16P3S [cytosol] <-> CoA_C21H36N7O16P3S [peroxisome]

25. Diphosphate peroxisomal transport
   Diphosphate_H4O7P2 [peroxisome] <-> Diphosphate_H4O7P2 [cytosol]

26. peroxisomal transport of palmitoyl-CoA
   ATP_C10H16N5O13P3 [cytosol] + Palmitoyl-CoA_C37H66N7O17P3S [cytosol] -> ADP_C10H15N5O10P2 [cytosol] + Orthophosphate_H3O4P [cytosol] + Palmitoyl-CoA_C37H66N7O17P3S [peroxisome]
   Genes: (PAS_chr3_0822) or (PAS_chr2-2_0272)

27. peroxisomal transport of octadecanoyl-CoA
   ATP_C10H16N5O13P3 [cytosol] + Stearoyl-CoA_C39H70N7O17P3S [cytosol] -> ADP_C10H15N5O10P2 [cytosol] + Stearoyl-CoA_C39H70N7O17P3S [peroxisome] + Orthophosphate_H3O4P [peroxisome]
   Genes: (PAS_chr3_0822) or (PAS_chr2-2_0272)

28. peroxisomal transport of tatradecanoyl-CoA
   ATP_C10H16N5O13P3 [cytosol] + Tetradecanoyl-CoA_C35H62N7O17P3S [cytosol] -> ADP_C10H15N5O10P2 [cytosol] + Orthophosphate_H3O4P [cytosol] + Tetradecanoyl-CoA_C35H62N7O17P3S [peroxisome]
   Genes: (PAS_chr3_0822) or (PAS_chr2-2_0272)

Genes: PAS_chr4_0347, PAS_chr4_0122, PAS_chr3_0822, PAS_chr2-2_0272